A KEGG organism pathway
Organism: Burkholderia territorii (Prokaryotes > Bacteria > Betaproteobacteria > Burkholderia)
Derived from the reference map by orthology, which does not show that the pathway is active here.

Genes:
  WS51_01450: sulfatase-modifying factor 1 [K13444; EC 1.8.3.7]
  WS51_24460: beta-N-acetylhexosaminidase [K12373; EC 3.2.1.52]
  WS51_04420: beta-mannosidase [K01192; EC 3.2.1.25]

Name of this pathway: Lysosome - Burkholderia territorii
KEGG pathway btei04142
Class: Cellular Processes > Transport and catabolism

Lysosomes are membrane-delimited organelles in animal cells serving as the cell's main digestive compartment to which all sorts of macromolecules are delivered for degradation. They contain more than 40 hydrolases in an acidic environment (pH of about 5). After synthesis in the ER, lysosomal enzymes are decorated with mannose-6-phosphate residues, which are recognized by mannose-6-phosphate receptors in the trans-Golgi network. They are packaged into clathrin-coated vesicles and are transported to late endosomes. Substances for digestion are acquired by the lysosomes via a series of processes including endocytosis, phagocytosis, and autophagy.
